Organism: Roseinatronobacter bogoriensis subsp. barguzinensis. Proteins placed by automatic annotation (unreviewed entries).

Sub-pathway: N(2)-acetyl-L-ornithine from L-glutamate
Step 1 of 4: amino-acid N-acetyltransferase (EC 2.3.1.1); glutamate N-acetyltransferase (EC 2.3.1.35). Genes: argJ (BG454_16250, A0A2K8KHC4)
  L-glutamate + acetyl-CoA = N-acetyl-L-glutamate + CoA + H(+) [RHEA:24292]
  N(2)-acetyl-L-ornithine + L-glutamate = N-acetyl-L-glutamate + L-ornithine [RHEA:15349]
Step 2 of 4: acetylglutamate kinase (EC 2.7.2.8). Genes: argB (BG454_04620, A0A2K8KM68)
  N-acetyl-L-glutamate + ATP = N-acetyl-L-glutamyl 5-phosphate + ADP [RHEA:14629]
Step 3 of 4: N-acetyl-gamma-glutamyl-phosphate reductase (EC 1.2.1.38). Genes: argC (BG454_15150, A0A2K8KC14)
  N-acetyl-L-glutamate 5-semialdehyde + phosphate + NADP(+) = N-acetyl-L-glutamyl 5-phosphate + NADPH + H(+) [RHEA:21588]
Step 4 of 4: acetylornithine transaminase (EC 2.6.1.11). Genes: argD (BG454_14485, A0A2K8KJ54)
  N(2)-acetyl-L-ornithine + 2-oxoglutarate = N-acetyl-L-glutamate 5-semialdehyde + L-glutamate [RHEA:18049]

Sub-pathway: carbamoyl phosphate from bicarbonate
Step 1 of 1: carbamoyl-phosphate synthase (glutamine-hydrolyzing) (EC 6.3.5.5). Genes: carA (BG454_09540, A0A2K8KE63)
  hydrogencarbonate + L-glutamine + 2 ATP + H2O = carbamoyl phosphate + L-glutamate + 2 ADP + phosphate + 2 H(+) [RHEA:18633]
  L-glutamine + H2O = L-glutamate + NH4(+) [RHEA:15889]
Step 1 of 1: carbamoyl-phosphate synthase (glutamine-hydrolyzing) (EC 6.3.5.5); carbamoyl-phosphate synthase (ammonia) (EC 6.3.4.16). Genes: carB (BG454_03465, A0A2K8KM41)
  hydrogencarbonate + L-glutamine + 2 ATP + H2O = carbamoyl phosphate + L-glutamate + 2 ADP + phosphate + 2 H(+) [RHEA:18633]
  hydrogencarbonate + NH4(+) + 2 ATP = carbamoyl phosphate + 2 ADP + phosphate + 2 H(+) [RHEA:18029]

Sub-pathway: L-arginine from L-ornithine and carbamoyl phosphate
Step 2 of 3: argininosuccinate synthase (EC 6.3.4.5). Genes: argG (BG454_06035, A0A2K8KF75)
  L-citrulline + L-aspartate + ATP = 2-(N(omega)-L-arginino)succinate + AMP + diphosphate + H(+) [RHEA:10932]
Step 3 of 3: argininosuccinate lyase (EC 4.3.2.1). Genes: argH (BG454_15510, A0A2K8KC72)
  2-(N(omega)-L-arginino)succinate = fumarate + L-arginine [RHEA:24020]

Pathway: L-arginine biosynthesis (amino-acid biosynthesis) in Roseinatronobacter bogoriensis subsp. barguzinensis.
